# Pentose phosphate pathway - Planococcus versutus
KEGG pathway pll00030
Organism: Planococcus versutus (Prokaryotes > Bacteria > Bacilli > Planococcus)
Genes are placed on KEGG's reference pathway by orthology. The organism may not use every step.
Class: Metabolism > Carbohydrate metabolism

Pentose phosphate pathway, non-oxidative phase, fructose-6P => ribose-5P (module M00007, complete in this genome)
1. D-Fructose 6-phosphate + D-Glyceraldehyde 3-phosphate <=> D-Erythrose 4-phosphate + D-Xylulose 5-phosphate (R01067, EC 2.2.1.1). Catalysed by transketolase: I858_013640.
2. D-Erythrose 4-phosphate + D-Fructose 6-phosphate <=> Sedoheptulose 7-phosphate + D-Glyceraldehyde 3-phosphate. Sedoheptulose 7-phosphate + D-Glyceraldehyde 3-phosphate <=> D-Erythrose 4-phosphate + D-Fructose 6-phosphate (R08575, EC 2.2.1.2). Catalysed by transaldolase: I858_010705.
3. Sedoheptulose 7-phosphate + D-Glyceraldehyde 3-phosphate <=> D-Ribose 5-phosphate + D-Xylulose 5-phosphate (R01641, EC 2.2.1.1). Catalysed by transketolase: I858_013640.
4. D-Xylulose 5-phosphate <=> D-Ribulose 5-phosphate. D-Ribulose 5-phosphate <=> D-Xylulose 5-phosphate (R01529, EC 5.1.3.1). Catalysed by ribulose-phosphate 3-epimerase: I858_013170.
5. D-Ribulose 5-phosphate <=> D-Ribose 5-phosphate. D-Ribose 5-phosphate <=> D-Ribulose 5-phosphate (R01056, EC 5.3.1.6). Catalysed by ribose 5-phosphate isomerase B: I858_010755.

Pentose phosphate pathway (Pentose phosphate cycle) (module M00004, partly present)
1. beta-D-Glucose 6-phosphate => D-Glucono-1,5-lactone 6-phosphate. Reaction R02736 or R10907. No gene is listed for this step.
2. D-Glucono-1,5-lactone 6-phosphate => 6-Phospho-D-gluconate. D-Glucono-1,5-lactone 6-phosphate + H2O <=> 6-Phospho-D-gluconate (R02035, EC 3.1.1.31). Catalysed by 6-phosphogluconolactonase: I858_006145.
3. 6-Phospho-D-gluconate => D-Ribulose 5-phosphate. 6-Phospho-D-gluconate + NADP+ <=> D-Ribulose 5-phosphate + CO2 + NADPH + H+ (R01528, EC 1.1.1.44). Catalysed by 6-phosphogluconate dehydrogenase: I858_008210. Alternatively: 6-Phospho-D-gluconate + NAD+ <=> D-Ribulose 5-phosphate + CO2 + NADH + H+ (R10221, EC 1.1.1.343). Catalysed by 6-phosphogluconate dehydrogenase: I858_008210.
4. D-Ribulose 5-phosphate <=> D-Xylulose 5-phosphate. Reaction R01529 (I858_013170), as in step 4 of module M00007.
5. From the product of step 3: D-Ribulose 5-phosphate <=> D-Ribose 5-phosphate. Reaction R01056 (I858_010755), as in step 5 of module M00007.
6. D-Ribose 5-phosphate + D-Xylulose 5-phosphate <=> Sedoheptulose 7-phosphate + D-Glyceraldehyde 3-phosphate. Reaction R01641 (I858_013640), as in step 3 of module M00007.
7. Sedoheptulose 7-phosphate + D-Glyceraldehyde 3-phosphate <=> D-Erythrose 4-phosphate + D-Fructose 6-phosphate. Reaction R08575 (I858_010705), as in step 2 of module M00007.
8. D-Erythrose 4-phosphate + D-Xylulose 5-phosphate <=> D-Fructose 6-phosphate + D-Glyceraldehyde 3-phosphate. Reaction R01067 (I858_013640), as in step 1 of module M00007.
9. D-Fructose 6-phosphate <=> alpha-D-Glucose 6-phosphate. alpha-D-Glucose 6-phosphate <=> D-Fructose 6-phosphate (R13199, EC 5.3.1.9). Catalysed by glucose-6-phosphate isomerase: I858_003595.
10. alpha-D-Glucose 6-phosphate <=> beta-D-Glucose 6-phosphate (R02739, EC 5.3.1.9). Catalysed by glucose-6-phosphate isomerase: I858_003595.

Formaldehyde assimilation, ribulose monophosphate pathway (module M00345, partly present)
1. D-Ribulose 5-phosphate + Formaldehyde <=> D-arabino-Hex-3-ulose 6-phosphate. Reaction R05338. No gene is listed for this step.
2. D-arabino-Hex-3-ulose 6-phosphate <=> D-Fructose 6-phosphate. Reaction R05339. No gene is listed for this step.
3. D-Fructose 6-phosphate => D-Fructose 1,6-bisphosphate. ATP + D-Fructose 6-phosphate <=> ADP + D-Fructose 1,6-bisphosphate (R00756, EC 2.7.1.11). Catalysed by 6-phosphofructokinase 1: I858_001360.
4. D-Fructose 1,6-bisphosphate <=> D-Glyceraldehyde 3-phosphate. D-Fructose 1,6-bisphosphate <=> Glycerone phosphate + D-Glyceraldehyde 3-phosphate (R01068, EC 4.1.2.13). Catalysed by fructose-bisphosphate aldolase, class I: I858_003855; fructose-bisphosphate aldolase, class II: I858_010700.

Further reactions
2-Dehydro-3-deoxy-6-phospho-D-gluconate <=> D-Glyceraldehyde 3-phosphate + Pyruvate (R05605, EC 4.1.2.14). Catalysed by 2-dehydro-3-deoxyphosphogluconate aldolase / (4S)-4-hydroxy-2-oxoglutarate aldolase: I858_006345.
D-Ribose 5-phosphate <=> 5-Phospho-alpha-D-ribose 1-diphosphate. ATP + D-Ribose 5-phosphate <=> AMP + 5-Phospho-alpha-D-ribose 1-diphosphate (R01049, EC 2.7.6.1). Catalysed by ribose-phosphate pyrophosphokinase: I858_007580, I858_008810.
2-Dehydro-3-deoxy-D-gluconate => 2-Dehydro-3-deoxy-6-phospho-D-gluconate. ATP + 2-Dehydro-3-deoxy-D-gluconate <=> ADP + 2-Dehydro-3-deoxy-6-phospho-D-gluconate (R01541, EC 2.7.1.45). Catalysed by 2-dehydro-3-deoxygluconokinase: I858_006375.
D-Fructose 1,6-bisphosphate => D-Fructose 6-phosphate. D-Fructose 1,6-bisphosphate + H2O <=> D-Fructose 6-phosphate + Orthophosphate (R00762, EC 3.1.3.11). Catalysed by fructose-1,6-bisphosphatase II: I858_010715; fructose-1,6-bisphosphatase III: I858_015975.
alpha-D-Glucose 6-phosphate <=> beta-D-Fructose 6-phosphate (R02740, EC 5.3.1.9). Catalysed by glucose-6-phosphate isomerase: I858_003595.
D-Gluconic acid => 6-Phospho-D-gluconate. ATP + D-Gluconic acid <=> ADP + 6-Phospho-D-gluconate (R01737, EC 2.7.1.12). Catalysed by gluconokinase: I858_008220.
D-Gluconic acid <=> 2-Keto-D-gluconic acid. D-Gluconic acid + NADP+ <=> 2-Keto-D-gluconic acid + NADPH + H+ (R01739, EC 1.1.1.215). Catalysed by glyoxylate/hydroxypyruvate/2-ketogluconate reductase: I858_009015.
D-Gluconic acid => 2-Keto-D-gluconic acid. D-Gluconic acid + FAD <=> 2-Keto-D-gluconic acid + FADH2 (R01741, EC 1.1.99.3). Catalysed by gluconate 2-dehydrogenase alpha chain: I858_005830; gluconate 2-dehydrogenase gamma chain: I858_005835.
D-Ribose <=> D-Ribose 5-phosphate. ATP + D-Ribose <=> ADP + D-Ribose 5-phosphate (R01051, EC 2.7.1.15). Catalysed by ribokinase: I858_009960.
alpha-D-Ribose 1-phosphate <=> D-Ribose 5-phosphate (R01057, EC 5.4.2.2, 5.4.2.7). Catalysed by phosphoglucomutase: I858_002850; phosphopentomutase: I858_013770.
2-Deoxy-D-ribose 1-phosphate <=> 2-Deoxy-D-ribose 5-phosphate (R02749, EC 5.4.2.7). Catalysed by phosphopentomutase: I858_013770.
2-Deoxy-D-ribose 5-phosphate <=> D-Glyceraldehyde 3-phosphate. 2-Deoxy-D-ribose 5-phosphate <=> D-Glyceraldehyde 3-phosphate + Acetaldehyde (R01066, EC 4.1.2.4). Catalysed by deoxyribose-phosphate aldolase: I858_000560.
Deoxyribose <=> 2-Deoxy-D-ribose 5-phosphate. 2-Deoxy-D-ribose 5-phosphate + ADP <=> Deoxyribose + ATP (R02750, EC 2.7.1.15). Catalysed by ribokinase: I858_009960.

Modules complete in this genome
PRPP biosynthesis, ribose-5P => PRPP (M00005)
Pentose phosphate pathway, non-oxidative phase, fructose-6P => ribose-5P (M00007)
